Organism: Lentibacillus salicampi. Proteins placed by automatic annotation (unreviewed entries).

Sub-pathway: L-tryptophan from chorismate
Step 1 of 5: anthranilate synthase (EC 4.1.3.27). Genes: trpE (E4U82_18295, A0A4Y9A8Z8)
  chorismate + L-glutamine = anthranilate + pyruvate + L-glutamate + H(+) [RHEA:21732]
Step 2 of 5: anthranilate phosphoribosyltransferase (EC 2.4.2.18). Genes: trpD (E4U82_18290, A0A4Y9A6M9)
  N-(5-phospho-beta-D-ribosyl)anthranilate + diphosphate = 5-phospho-alpha-D-ribose 1-diphosphate + anthranilate [RHEA:11768]
Step 5 of 5: tryptophan synthase (EC 4.2.1.20). Genes: trpB (E4U82_18280, A0A4Y9A6N6), trpA (E4U82_18275, A0A4Y9A8A3)
  (1S,2R)-1-C-(indol-3-yl)glycerol 3-phosphate + L-serine = D-glyceraldehyde 3-phosphate + L-tryptophan + H2O [RHEA:10532]

Pathway: L-tryptophan biosynthesis (amino-acid biosynthesis) in Lentibacillus salicampi.
